Gut microbiome atlas model msp_0536: Amino sugar and nucleotide sugar metabolism
Organism: unclassified Clostridiales 5 (metagenomic species pangenome msp_0536)
14 reactions.
The model file names no subsystems; reactions are grouped by the subsystem or pathway that their identifiers have in BiGG, VMH, KEGG or MetaCyc, so a group may be only a fragment of its pathway.

- H2O + Chitobiose -> 2 N-Acetyl-D-glucosamine in the cytosol. Hexosaminidase (EC 3.2.1.52), no gene assigned.
- N-Acetyl-D-glucosamine <-> N-Acetyl-D-mannosamine in the cytosol. N-Acyl-D-glucosamine 2-epimerase (EC 5.1.3.8), no gene assigned.
- Neu5Ac <-> Pyruvate + N-Acetyl-D-mannosamine in the cytosol. N-Acetylneuraminate pyruvate-lyase (EC 4.1.3.3), no gene assigned.
- ATP + GLUM -> ADP + D-Glucosamine phosphate in the cytosol. ATP:D-glucosamine phosphotransferase (EC 2.7.1.1, 2.7.1.8), no gene assigned.
- H2O + D-Glucosamine phosphate <-> NH3 + D-fructose-6-phosphate in the cytosol. D-Glucosamine-6-phosphate ketol-isomerase(deaminating) (EC 3.5.99.6), no gene assigned.
- D-Glucosamine1-phosphate <-> D-Glucosamine phosphate in the cytosol. D-Glucosamine 1-phosphate 1,6-phosphomutase (EC 5.4.2.10, 5.4.2.2), no gene assigned.
- H2O + N-Acetyl-D-glucosamine 6-phosphate -> Acetate + D-Glucosamine phosphate in the cytosol. N-Acetyl-D-glucosamine-6-phosphate amidohydrolase (EC 3.5.1.25), no gene assigned.
- Acetyl-CoA + D-Glucosamine1-phosphate -> CoA + H+ + N-Acetyl-D-glucosamine1-phosphate in the cytosol. Acetyl-CoA:D-glucosamine-1-phosphate N-acetyltransferase (EC 2.3.1.157, 2.3.1.4), no gene assigned.
- UTP + N-Acetyl-D-glucosamine1-phosphate <-> PPi + UDP-N-acetylglucosamine in the cytosol. UTP:N-acetyl-alpha-D-glucosamine-1-phosphate uridylyltransferase (EC 2.7.7.23), no gene assigned.
- UDP-N-acetylglucosamine <-> UDP-N-acetyl-D-mannosamine in the cytosol. UDP-N-acetyl-D-glucosamine 2-epimerase (EC 5.1.3.14), no gene assigned.
- H2O + UDP-N-acetyl-D-mannosamine -> UDP + N-Acetyl-D-mannosamine in the cytosol. rxn01953 (EC 3.1.4.-, 5.1.3.14), no gene assigned.
- UDP-N-acetylglucosamine + Phosphoenolpyruvate <-> Phosphate + H+ + UDP-N-acetylglucosamine enolpyruvate in the cytosol. Phosphoenolpyruvate:UDP-N-acetyl-D-glucosamine (EC 2.5.1.7), no gene assigned.
- NADH + H+ + UDP-N-acetylglucosamine enolpyruvate -> NAD + UDP-MurNAc in the cytosol. UDP-N-acetylmuramate:NADP+ oxidoreductase (EC 1.1.1.158), no gene assigned.
- NADPH + H+ + UDP-N-acetylglucosamine enolpyruvate -> NADP + UDP-MurNAc in the cytosol. UDP-N-acetylmuramate:NADP+ oxidoreductase (EC 1.1.1.158), no gene assigned.